Gut microbiome atlas model msp_1076, a genome-scale metabolic model of unclassified Bilophila (metagenomic species pangenome msp_1076): subsystems with one or two reactions
The model file names no subsystems; reactions are grouped by the subsystem or pathway that their identifiers have in BiGG, VMH, KEGG or MetaCyc, so a group may be only a fragment of its pathway.

(aminomethyl)phosphonate degradation
- H2O + PPi → 2 Phosphate + 2 H+ in the cytosol. Pyrophosphate phosphohydrolase (EC 3.6.1.1), no gene assigned.

pyruvate fermentation to acetate and lactate I
- NAD + CoA + Pyruvate → NADH + CO2 + Acetyl-CoA in the cytosol. pyruvate:NAD+ 2-oxidoreductase (CoA-acetylating) (EC 1.2.4.1, 1.8.1.4, 2.3.1.12, 1.2.1.51), no gene assigned.

Taurine and hypotaurine metabolism
- Phosphate + Acetyl-CoA + H+ ⇌ CoA + Acetylphosphate in the cytosol. Acetyl-CoA:orthophosphate acetyltransferase (EC 2.3.1.8), no gene assigned.
- Pyruvate + Taurine ⇌ L-Alanine + Sulfoacetaldehyde in the cytosol. taurine:pyruvate aminotransferase (EC 2.6.1.77), no gene assigned.

Galactose metabolism
- UDP-glucose ⇌ UDP-galactose in the cytosol. UDPglucose 4-epimerase (EC 5.1.3.2), no gene assigned.
- UDP-galactose ⇌ UDP-D-galacto-1,4-furanose in the cytosol. UDP-D-galactopyranose furanomutase (EC 5.4.99.9), no gene assigned.

Citrate cycle (TCA cycle)
- ATP + Pyruvate + H2CO3 ⇌ ADP + Phosphate + Oxaloacetate + H+ in the cytosol. Pyruvate:carbon-dioxide ligase (ADP-forming) (EC 6.4.1.1), no gene assigned.
- Succinate + Q ⇌ Fumarate + QH2 in the cytosol. Succinate:ubiquinone oxidoreductase (EC 1.3.5.1), no gene assigned.

Carbon fixation pathways in prokaryotes
- Acetyl-CoA + Oxaloacetate → (3S)-Citryl-CoA in the cytosol. (3S)-Citryl-CoA oxaloacetate-lyase (EC 4.1.3.34), no gene assigned.

superpathway of chorismate metabolism
- H2O + GTP → Formate + H+ + 7,8-Dihydroneopterin 3'-triphosphate in the cytosol. GTP 7,8-8,9-dihydrolase (EC 3.5.4.16), no gene assigned.

S-methyl-5-thio-alpha-D-ribose 1-phosphate degradation II
- MTTL + O-Acetyl-L-homoserine → Acetate + L-Methionine + H+ in the cytosol. O-Acetyl-L-homoserine acetate-lyase (adding methanethiol) (EC 2.5.1.49, 4.2.99.10), no gene assigned.

beta-Alanine metabolism
- NAD + CoA + 3-Oxopropanoate → NADH + CO2 + Acetyl-CoA in the cytosol. 3-Oxopropanoate:NAD+ oxidoreductase (decarboxylating, (EC 1.2.1.18, 1.2.1.27), no gene assigned.
- NADP + CoA + 3-Oxopropanoate → NADPH + CO2 + Acetyl-CoA in the cytosol. 3-Oxopropanoate:NADP+ oxidoreductase (decarboxylating, (EC 1.2.1.18), no gene assigned.

Carbon fixation in photosynthetic organisms
- D-fructose-6-phosphate + Glyceraldehyde3-phosphate ⇌ D-Xylulose5-phosphate + D-Erythrose4-phosphate in the cytosol. D-Fructose 6-phosphate:D-glyceraldehyde-3-phosphate glycolaldehyde (EC 2.2.1.1), no gene assigned.
- Sedoheptulose 1,7-bisphosphate ⇌ Glycerone-phosphate + D-Erythrose4-phosphate in the cytosol. Sedoheptulose 1,7-bisphosphate D-glyceraldehyde-3-phosphate-lyase (EC 4.1.2.13), no gene assigned.

Synthesis and degradation of ketone bodies
- HMG-CoA ⇌ Acetyl-CoA + Acetoacetate in the cytosol. (S)-3-Hydroxy-3-methylglutaryl-CoA acetoacetate-lyase (EC 4.1.3.4), no gene assigned.

superpathway of (Kdo)2-lipid A biosynthesis
- D-Arabinose5-phosphate ⇌ D-Ribulose5-phosphate in the cytosol. D-Arabinose-5-phosphate ketol-isomerase (EC 5.3.1.13), no gene assigned.

succinoglycan biosynthesis
- UDP-galactose + Undecaprenylphosphate ⇌ UMP + alpha-D-Galactosyl-diphosphoundecaprenol in the cytosol. UDP galactose:undecaprenyl-phosphate galactose phosphotransferase (EC 2.7.8.6), no gene assigned.

4-hydroxyphenylacetate degradation
- 4-Hydroxy-2-ketopimelate ⇌ Pyruvate + 4-Oxobutanoate in the cytosol. 4-hydroxy-2-oxo-heptandioate succinate semialdehyde-lyase (EC 4.1.2.-), no gene assigned.
- H+ + 5-Carboxy-2-oxohept-3-enedioate → CO2 + 2-Oxohept-3-enedioate in the cytosol. 5-Oxopent-3-ene-1,2,5-tricarboxylate carboxy-lyase (EC 4.1.1.68), no gene assigned.

L-idonate degradation
- NADH + H+ + 5-Dehydrogluconate → NAD + GLCN in the cytosol. D-Gluconate:NAD+ 5-oxidoreductase (EC 1.1.1.69), no gene assigned.
- NADPH + H+ + 5-Dehydrogluconate → NADP + GLCN in the cytosol. D-Gluconate:NADP+ 5-oxidoreductase (EC 1.1.1.69), no gene assigned.

L-lysine biosynthesis I
- Pyruvate + L-Aspartate4-semialdehyde → 2 H2O + H+ + Dihydrodipicolinate in the cytosol. L-Aspartate-4-semialdehyde hydro-lyase (adding pyruvate and (EC 4.2.1.52), no gene assigned.

Cyanoamino acid metabolism
- H2O + (R)-Amygdalin → D-Glucose + (R)-Prunasin in the cytosol. amygdalin beta-glucosidase (EC 3.2.1.117), no gene assigned.
- H2O + (R)-Prunasin → D-Glucose + Mandelonitrile in the cytosol. (R)-Prunasin beta-D-glucohydrolase (EC 3.2.1.118), no gene assigned.

Tryptophan metabolism
- H2O + Indole-3-acetamide → NH3 + Indoleacetate in the cytosol. Indole-3-acetamide amidohydrolase (EC 3.5.1.4), no gene assigned.
- 4 O2 + 2 3-Hydroxyanthranilate → 2 H2O2 + 2 O2- + Cinnavalininate in the cytosol. Hydorogen-peroxide:hydrogen-peroxide oxidoreductase (EC 1.11.1.6), no gene assigned.

Biotin metabolism
- L-Alanine + H+ + Pimeloyl-CoA → CoA + CO2 + 8-Amino-7-oxononanoate in the cytosol. 6-Carboxyhexanoyl-CoA:L-alanine C-carboxyhexanoyltransferase (EC 2.3.1.47), no gene assigned.
- 7-8-Diaminononanoate + S-Adenosyl-4-methylthio-2-oxobutanoate → S-Adenosyl-L-methionine + 8-Amino-7-oxononanoate in the cytosol. S-Adenosyl-L-methionine:8-amino-7-oxononanoate aminotransferase (EC 2.6.1.62), no gene assigned.

Lysine degradation
- Glycine + 4-Trimethylammoniobutanal ⇌ 3-Hydroxy-N6,N6,N6-trimethyl-L-lysine in the cytosol. 5,10-Methylenetetrahydrofolate:glycine hydroxymethyltransferase (EC 2.1.2.1, 4.1.2.-), no gene assigned.
- D-Lysine + 2-Oxo acid ⇌ H+ + 2-Oxo-6-aminocaproate + D-Amino acid in the cytosol. D-Lysine:2-oxocarboxylate aminotransferase (EC 2.6.1.21), no gene assigned.

enterobacterial common antigen biosynthesis
- 2-Oxoglutarate + dTDP-4-amino-4,6-dideoxy-D-galactose → L-Glutamate + dTDP-4-oxo-6-deoxy-D-glucose in the cytosol. dTDP-4-amino-4,6-dideoxy-D-galactose:2-oxoglutarate aminotransferase (EC 2.6.1.59, 2.6.1.33), no gene assigned.

Phenylpropanoid biosynthesis
- H2O + beta-D-Glucosyl-2-coumarinate → D-Glucose + 2-Coumarinate in the cytosol. beta-D-Glucosyl-2-coumarinate glucohydrolase (EC 3.2.1.21), no gene assigned.

Styrene degradation
- H2O + Acrylamide → NH3 + Acrylate in the cytosol. AMID5 (EC 3.5.1.4), no gene assigned.

acetyl-CoA fermentation to butanoate II
- NADPH + H+ + Acetoacetyl-CoA → NADP + 3-Hydroxybutanoyl-CoA in the cytosol. (S)-3-Hydroxybutanoyl-CoA:NADP+ oxidoreductase (EC 1.1.1.157), no gene assigned.

Butirosin and neomycin biosynthesis
- NADH + FMN + H+ → NAD + FMNH2 in the cytosol. FMNH2:NAD+ oxidoreductase (EC 1.5.1.29), no gene assigned.
- NADPH + FMN + H+ → NADP + FMNH2 in the cytosol. FMNH2:NADP+ oxidoreductase (EC 1.5.1.29), no gene assigned.

Caprolactam degradation
- H+ + N-Cyclohexylformamide ⇌ H2O + Cyclohexyl isocyanide in the cytosol. N-cyclohexylformamide hydro-lyase (EC 4.2.1.103), no gene assigned.

Biosynthesis of ansamycins
- ribose-5-phosphate + Aminofructose 6-phosphate → Sedoheptulose7-phosphate + Iminoerythrose 4-phosphate in the cytosol. sedoheptulose-7-phosphate:D-glyceraldehyde-3-phosphate (EC 2.2.1.1), no gene assigned.

Biosynthesis of vancomycin group antibiotics
- FMN + (S)-4-Hydroxymandelate → FMNH2 + 4-Hydroxybenzoylformate in the cytosol. rxn04482, no gene assigned.

Bisphenol degradation
- Acetate + Quinol → H2O + 4-Hydroxyphenylacetate in the cytosol. aryl-ester hydrolase (EC 3.1.1.2), no gene assigned.

Naphthalene degradation
- NADH + H+ + 1-Naphthaldehyde → NAD + 1-Naphthalenemethanol in the cytosol. alcohol:NAD+ oxidoreductase (EC 1.1.1.1), no gene assigned.
- NADH + H+ + 2-Naphthaldehyde → NAD + (2-Naphthyl)methanol in the cytosol. alcohol:NAD+ oxidoreductase (EC 1.1.1.1), no gene assigned.

long-chain fatty acid activation
- ATP + CoA + H+ + Myristic acid → PPi + AMP + Myristoyl-CoA in the cytosol. fatty-acid--CoA ligase (tetradecanoate) (EC 6.2.1.3), no gene assigned.

Fatty Acid Degradation
- NADH + H+ + RCHO → NAD + 1-Alcohol in the cytosol. primary_alcohol:NAD+ oxidoreductase (EC 1.1.1.1, 1.1.1.71), no gene assigned.

hydrogen oxidation II (aerobic, NAD)
- NAD + H2 → NADH + H+ in the cytosol. Hydrogen:NAD+ oxidoreductase (EC 1.12.1.2), no gene assigned.

Glycosphingolipid biosynthesis - ganglio series
- H2O + GM2 → N-Acetyl-D-chondrosamine + GM3 in the cytosol. N-Acetyl-D-galactosaminyl-(N-acetylneuraminyl)-D-galactosyl-D- (EC 3.2.1.52), no gene assigned.

Penicillin and cephalosporin biosynthesis
- H2O + Penam → H+ + Penicilloic acid in the cytosol. Penicillin hydrolase (EC 3.5.2.6), no gene assigned.

hydrogen oxidation III (anaerobic, NADP)
- NADP + H2 → NADPH + H+ in the cytosol. hydrogen:NADP+ oxidoreductase (EC 1.12.1.2), no gene assigned.

UREA CYCLE
- 2 ATP + NH3 + H2CO3 → 2 ADP + Phosphate + H+ + Carbamoylphosphate in the cytosol. rxn07456 (EC 6.3.5.5), no gene assigned.

Biosynthesis of unsaturated fatty acids
- NADPH + H+ + 3-Oxostearoyl-CoA → NADP + 3-Hydroxystearoyl-CoA in the cytosol. rxn07573 (EC 1.1.1.-), no gene assigned.

Lipoic acid metabolism
- ATP + H+ + Lipoate ⇌ PPi + Lipoyl-AMP in the cytosol. ATP:lipoate adenylyltransferase (EC 2.7.7.63), no gene assigned.
- Lipoyl-AMP + Apoprotein → AMP + H+ + Protein N6-(lipoyl)lysine in the cytosol. rxn07585 (EC 2.7.7.63), no gene assigned.

superpathway of cytosolic glycolysis (plants), pyruvate dehydrogenase and TCA cycle
- NAD + CoA + 2-Oxoglutarate → NADH + CO2 + Succinyl-CoA in the cytosol. 2-Oxogluterate dehydrogenase (EC 1.2.4.2, 1.8.1.4, 2.3.1.61), no gene assigned.

superpathway of branched chain amino acid biosynthesis
- NADPH + H+ + 2-Aceto-2-hydroxybutanoate → NADP + 2,3-Dihydroxy-3-methylvalerate in the cytosol. ketol-acid reductoisomerase (2-Acetolactate) (EC 1.1.1.86), no gene assigned.

superpathway of methylglyoxal degradation
- D-Lactate + Ubiquinone-8 → Pyruvate + Ubiquinol-8 in the cytosol. D-lactate dehydrogenase (EC 1.1.2.4), no gene assigned.

spermine and spermidine degradation I
- Acetyl-CoA + Spermidine → CoA + H+ + N1-Acetylspermidine in the cytosol. Spermidine acetyltransferase (EC 2.3.1.57), no gene assigned.

Xylene degradation
- NAD + CoA + Propanal → NADH + H+ + Propionyl-CoA in the cytosol. methylmalonate-semialdehyde dehydrogenase (propanol) (EC 1.2.1.27), no gene assigned.

superpathway of phospholipid biosynthesis I (bacteria)
- Glycerol-3-phosphate + strcoa → CoA + 1-octadecanoyl-sn-glycerol 3-phosphate in the cytosol. stearoyl-glycerol-3-phosphate O-acyltransferase (EC 2.3.1.15), no gene assigned.

Chloroalkane and chloroalkene degradation
- NAD + trans-3-Chloro-2-propene-1-ol ⇌ NADH + H+ + 3-Chloroallyl aldehyde in the cytosol. trans-3-Chloro-2-propene-1-ol:NAD+ oxidoreductase (EC 1.1.1.1), no gene assigned.
- NAD + cis-3-Chloro-2-propene-1-ol ⇌ NADH + H+ + cis-3-Chloroallyl aldehyde in the cytosol. cis-3-Chloro-2-propene-1-ol:NAD+ oxidoreductase (EC 1.1.1.1), no gene assigned.

ATP biosynthesis
- ADP [cytosol] + Phosphate [cytosol] + 4 H+ [extracellularC] → H2O [cytosol] + ATP [cytosol] + 3 H+ [cytosol]. ATP synthase (four protons for one ATP) (periplasm) (EC 3.6.3.14, 7.1.2.2), no gene assigned.

L-leucine degradation I
- ADP + Phosphate + Isovaleryl-CoA → ATP + CoA + Isovaleric acid in the cytosol. 4-Methyl-2-oxopentanoate:NAD+ oxidoreductase (EC 1.2.1.25), no gene assigned.